Novobiocin biosynthesis - Mycobacterium noviomagense
KEGG pathway mnv00401
Organism: Mycobacterium noviomagense (Prokaryotes > Bacteria > Actinomycetota > Mycobacterium)
Derived from the reference map by orthology, which does not show that the pathway is active here.
Only part of this genome's gene assignments is listed here.
Class: Metabolism > Biosynthesis of other secondary metabolites

[Reactions]
- L-Tyrosine <=> 3-(4-Hydroxyphenyl)pyruvate. L-Tyrosine + 2-Oxoglutarate <=> 3-(4-Hydroxyphenyl)pyruvate + L-Glutamate (R00734, EC 2.6.1.9). Catalysed by histidinol-phosphate aminotransferase: MNVI_44980.
- Prephenate => 3-(4-Hydroxyphenyl)pyruvate. Prephenate + NAD+ <=> 3-(4-Hydroxyphenyl)pyruvate + CO2 + NADH + H+ (R01728, EC 1.3.1.12). Catalysed by prephenate dehydrogenase: tyrA (MNVI_14680).
